Target: UBALD2
Organism: Homo sapiens
Evidence: text mining, prediction, high-throughput screens or automatic expansion of pathway diagrams; not curated as such by hand
Identifier: Q8IYN6
Protein name: UBA-like domain-containing protein 2

Text-mined or predicted regulation:
- E2F4 (Transcription factor E2F4) regulates transcription of UBALD2 [HTRIdb, PAZAR, DoRothEA confidence D; PMID 17531812]
- Transcription factors without a cited paper, each regulates transcription of UBALD2: BATF, MEF2A, MEF2C, NFYB, SP1, TCF12, TCF4 [ENCODE-proximal]; BCL11A, CEBPZ, FOXK1, FOXM1, IRF3, RFX5, SMAD1, SMAD5, TCF3, TGIF2, ZBED1, ZNF207 [ReMap, DoRothEA confidence D]; BCL6, CEBPD [ARACNe-GTEx, ReMap, DoRothEA confidence C]; CEBPA, EGR1, ETS1, FOS, FOXA1, FOXP1, GATA3, HNF4A, STAT1, TFAP2C [PAZAR, DoRothEA confidence D]; EP300 [ENCODE-distal]; ESR1 [ARACNe-GTEx, PAZAR, DoRothEA confidence D]; PAX5 [ENCODE-proximal, ReMap, DoRothEA confidence D]; VDR [PAZAR, ReMap, DoRothEA confidence B]